Lysosome - Thalassiosira pseudonana
KEGG pathway tps04142
Organism: Thalassiosira pseudonana (Eukaryotes > Protists > Stramenopiles > Diatoms)
Projected from a reference pathway through KEGG orthologs, so not all of it need apply to this organism.
Class: Cellular Processes > Transport and catabolism

[Genes]
- CHC (THAPSDRAFT_269540): clathrin heavy chain [K04646]
- THAPSDRAFT_263994: predicted protein [K11824]
- APA1 (THAPSDRAFT_263997): alpha subunit of tetrameric clathrin adaptor complex AP1 [K11824]
- APM2 (THAPSDRAFT_39847): clathrin adaptor complex subunit [K11826]
- APS2 (THAPSDRAFT_36490): AP17, clathrin adaptor complex AP2 small chain [K11827]
- THAPSDRAFT_263963: hypothetical protein [K12396]
- APB3 (THAPSDRAFT_261056): beta subunit of clathrin adaptor protein AP3 [K12397]
- APM3 (THAPSDRAFT_39741): mu subunit of clathrin adaptor complex AP3 [K12398]
- APS3 (THAPS_28984): sigma subunit of clathrin adaptor protein AP3 [K12399]
- APG2 (THAPSDRAFT_269744): gamma subunit of tetrameric clathrin adaptor complex AP2 [K12391]
- APB1 (THAPSDRAFT_41687): beta subunit of tetrameric clathrin adaptor complex AP1 [K12392]
- APM1 (THAPSDRAFT_37264): mu subunit of tetrameric clathrin adaptor complex AP1 [K12393]
- THAPSDRAFT_33667: predicted protein [K12394]
- THAPS_596: predicted protein [K12400]
- THAPSDRAFT_31014: mu subunit of AP4-like protein [K12402]
- APS4 (THAPSDRAFT_5631): sigma subunit of clathrin adaptor complex AP4 [K12403]
- THAPSDRAFT_262515: cln3-like protein [K12389]
- THAPSDRAFT_11576: predicted protein [K18467]
- THAPSDRAFT_36337: predicted protein [K18468]
- THAPS_38123: predicted protein [K18466]
- THAPSDRAFT_264722: ras superfamily gtp-binding protein [K07897; EC 3.6.5.2]
- THAPSDRAFT_35818: predicted protein [K07897; EC 3.6.5.2]
- VAT2 (THAPSDRAFT_37123): vacuolar proton pump alpha subunit [K02145; EC 7.1.2.2]
- VAT1 (THAPSDRAFT_40522): vacuolar ATPase [K02147]
- THAPS_29053: V-type H-ATPase subunit
